5-methoxycarbonylmethyl-2-thiouridine-tRNA biosynthesis in Aspergillus ruber CBS 135680

Class: tRNA modification. Proteins placed by automatic annotation (unreviewed entries).

Member: molybdopterin-synthase adenylyltransferase (EC 2.7.7.80); molybdopterin synthase sulfurtransferase (EC 2.8.1.11). Genes: uba4 (EURHEDRAFT_515115, A0A017SG50)
  [molybdopterin-synthase sulfur-carrier protein]-C-terminal Gly-Gly + ATP + H(+) = [molybdopterin-synthase sulfur-carrier protein]-C-terminal Gly-Gly-AMP + diphosphate [RHEA:43616]
  [molybdopterin-synthase sulfur-carrier protein]-C-terminal Gly-Gly-AMP + S-sulfanyl-L-cysteinyl-[cysteine desulfurase] + AH2 = [molybdopterin-synthase sulfur-carrier protein]-C-terminal-Gly-aminoethanethioate + L-cysteinyl-[cysteine desulfurase] + A + AMP + 2 H(+) [RHEA:48612]
Member: tRNA carboxymethyluridine synthase (EC 2.3.1.311). Genes: EURHEDRAFT_460283 (A0A017SB63)
  uridine(34) in tRNA + acetyl-CoA + S-adenosyl-L-methionine + H2O = 5-(carboxymethyl)uridine(34) in tRNA + 5'-deoxyadenosine + L-methionine + CoA + 2 H(+) [RHEA:61020]
Other members. Genes: EURHEDRAFT_417791 (A0A017RZL2), NCS2 (EURHEDRAFT_403799, A0A017SBV7), NCS6 (EURHEDRAFT_378354, A0A017SC13), EURHEDRAFT_453862 (A0A017SIN2), EURHEDRAFT_513840 (A0A017SJW8), EURHEDRAFT_474999 (A0A017SK63), EURHEDRAFT_383931 (A0A017SLR8)
